Histidine metabolism - Pseudomonas mucidolens
KEGG pathway pmud00340
Organism: Pseudomonas mucidolens (Prokaryotes > Bacteria > other Gammaproteobacteria > Pseudomonas)
Projected from a reference pathway through KEGG orthologs, so not all of it need apply to this organism.
Class: Metabolism > Amino acid metabolism

[Histidine biosynthesis, PRPP => histidine (module M00026, complete in this genome)]
1. 5-Phospho-alpha-D-ribose 1-diphosphate <=> 1-(5-Phospho-D-ribosyl)-ATP. 1-(5-Phospho-D-ribosyl)-ATP + Diphosphate <=> ATP + 5-Phospho-alpha-D-ribose 1-diphosphate (R01071, EC 2.4.2.17). Catalysed by ATP phosphoribosyltransferase: hisG (NCTC8068_04409); ATP phosphoribosyltransferase regulatory subunit: hisZ (NCTC8068_00524).
2. 1-(5-Phospho-D-ribosyl)-ATP => Phosphoribosyl-AMP. 1-(5-Phospho-D-ribosyl)-ATP + H2O <=> Phosphoribosyl-AMP + Diphosphate (R04035, EC 3.6.1.31). Catalysed by phosphoribosyl-ATP pyrophosphohydrolase: hisE (NCTC8068_00393).
3. Phosphoribosyl-AMP => 5-(5-Phospho-D-ribosylaminoformimino)-1-(5-phosphoribosyl)-imidazole-4-carboxamide. Phosphoribosyl-AMP + H2O <=> 5-(5-Phospho-D-ribosylaminoformimino)-1-(5-phosphoribosyl)-imidazole-4-carboxamide (R04037, EC 3.5.4.19). Catalysed by phosphoribosyl-AMP cyclohydrolase: hisI_2 (NCTC8068_05399), hisI_1 (NCTC8068_00394).
4. 5-(5-Phospho-D-ribosylaminoformimino)-1-(5-phosphoribosyl)-imidazole-4-carboxamide <=> N-(5'-Phospho-D-1'-ribulosylformimino)-5-amino-1-(5''-phospho-D-ribosyl)-4-imidazolecarboxamide (R04640, EC 5.3.1.16). Catalysed by phosphoribosylformimino-5-aminoimidazole carboxamide ribotide isomerase: hisA (NCTC8068_00337).
5. N-(5'-Phospho-D-1'-ribulosylformimino)-5-amino-1-(5''-phospho-D-ribosyl)-4-imidazolecarboxamide => D-erythro-1-(Imidazol-4-yl)glycerol 3-phosphate. N-(5'-Phospho-D-1'-ribulosylformimino)-5-amino-1-(5''-phospho-D-ribosyl)-4-imidazolecarboxamide + L-Glutamine <=> D-erythro-1-(Imidazol-4-yl)glycerol 3-phosphate + 1-(5'-Phosphoribosyl)-5-amino-4-imidazolecarboxamide + L-Glutamate (R04558, EC 4.3.2.10). Catalysed by imidazole glycerol-phosphate synthase subunit HisF: hisF (NCTC8068_00338); imidazole glycerol-phosphate synthase subunit HisH: hisH1 (NCTC8068_00335).
6. D-erythro-1-(Imidazol-4-yl)glycerol 3-phosphate => 3-(Imidazol-4-yl)-2-oxopropyl phosphate. D-erythro-1-(Imidazol-4-yl)glycerol 3-phosphate <=> 3-(Imidazol-4-yl)-2-oxopropyl phosphate + H2O (R03457, EC 4.2.1.19). Catalysed by imidazoleglycerol-phosphate dehydratase: hisB (NCTC8068_00334).
7. 3-(Imidazol-4-yl)-2-oxopropyl phosphate <=> L-Histidinol phosphate. L-Histidinol phosphate + 2-Oxoglutarate <=> 3-(Imidazol-4-yl)-2-oxopropyl phosphate + L-Glutamate (R03243, EC 2.6.1.9). Catalysed by histidinol-phosphate aminotransferase: hisC_2 (NCTC8068_01764), hisC_1 (NCTC8068_04407).
8. L-Histidinol phosphate => L-Histidinol. Reaction R03013. No gene is listed for this step.
9. L-Histidinol => L-Histidinal. L-Histidinol + NAD+ <=> L-Histidinal + NADH + H+ (R03012, EC 1.1.1.23). Catalysed by histidinol dehydrogenase: hisD (NCTC8068_04408).
10. L-Histidinal => L-Histidine. L-Histidinal + H2O + NAD+ <=> L-Histidine + NADH + H+ (R01163, EC 1.1.1.23). Catalysed by histidinol dehydrogenase: hisD.

[Histidine degradation, histidine => N-formiminoglutamate => glutamate (module M00045, complete in this genome)]
1. L-Histidine => Urocanate. L-Histidine <=> Urocanate + Ammonia (R01168, EC 4.3.1.3). Catalysed by histidine ammonia-lyase: hutH_1 (NCTC8068_00374), hutH_2 (NCTC8068_00375), hutH3 (NCTC8068_00444).
2. Urocanate => 4-Imidazolone-5-propanoate. 4-Imidazolone-5-propanoate <=> Urocanate + H2O (R02914, EC 4.2.1.49). Catalysed by urocanate hydratase: hutU (NCTC8068_00370).
3. 4-Imidazolone-5-propanoate => N-Formimino-L-glutamate. 4-Imidazolone-5-propanoate + H2O <=> N-Formimino-L-glutamate (R02288, EC 3.5.2.7). Catalysed by imidazolonepropionase: hutI (NCTC8068_00377).
4. N-Formimino-L-glutamate => N-Formyl-L-glutamate. N-Formimino-L-glutamate + H2O <=> N-Formyl-L-glutamate + Ammonia (R02286, EC 3.5.3.13). Catalysed by formimidoylglutamate deiminase: hutF (NCTC8068_00367).
5. N-Formyl-L-glutamate => L-Glutamate. N-Formyl-L-glutamate + H2O <=> Formate + L-Glutamate (R00525, EC 3.5.1.68). Catalysed by N-formylglutamate deformylase: hutG (NCTC8068_00378).

[Further reactions]
  Imidazole-4-acetaldehyde => Imidazole-4-acetate. Imidazole-4-acetaldehyde + NAD+ + H2O <=> Imidazole-4-acetate + NADH + H+ (R04065, EC 1.2.1.3). Catalysed by aldehyde dehydrogenase (NAD+): NCTC8068_02118.

[Modules complete in this genome]
  Histidine biosynthesis, PRPP => histidine (M00026)
  Histidine degradation, histidine => N-formiminoglutamate => glutamate (M00045)
